Pathway: Cationic antimicrobial peptide (CAMP) resistance - Poriferisphaera corsica
KEGG pathway pcor01503
Organism: Poriferisphaera corsica (Prokaryotes > Bacteria > Planctomycetota > Poriferisphaera)
Genes are placed on KEGG's reference pathway by orthology. The organism may not use every step.
Class: Human Diseases > Drug resistance: antimicrobial

[Interactions and regulation (reference wiring, genes placed by orthology)]
* mdtA_1/macA binds mdtC_1/mdtB.
* The complex of mdtA_1/macA + mdtC_1/mdtB binds KS4_34150 [tolC].
* lpxA_1/lpxA_2 activates KDO2-lipid A.

[Genes]
* amiA (KS4_33310): N-acetylmuramoyl-L-alanine amidase AmiA [K01448; EC 3.5.1.28]
* mucD (KS4_06610): putative periplasmic serine endoprotease DegP-like precursor [K04771; EC 3.4.21.107]
* mdtA_1 (KS4_10370): Multidrug resistance protein MdtA precursor [K03585]
* macA (KS4_18000): Macrolide export protein MacA [K03585]
* mdtC_1 (KS4_10380): Multidrug resistance protein MdtC [K18138]
* mdtB (KS4_17990): Multidrug resistance protein MdtB [K18138]
* KS4_34150: Outer membrane efflux protein [K12340]
* lpxA_1 (KS4_02060): Acyl-[acyl-carrier-protein]--UDP-N-acetylglucosamine O-acyltransferase [K00677; EC 2.3.1.129]
* lpxA_2 (KS4_27810): Acyl-[acyl-carrier-protein]--UDP-N-acetylglucosamine O-acyltransferase [K00677; EC 2.3.1.129]
